Organism: Citrus sinensis
Source: PlantRegMap
Method: promoter scan with the factor's binding motif, no further support

Genes with the motif in their promoter (443):
orange1.1g047835m.g, orange1.1g019620m.g, orange1.1g008271m.g, orange1.1g043223m.g, orange1.1g037046m.g, orange1.1g031867m.g, orange1.1g000912m.g, orange1.1g010047m.g, orange1.1g001782m.g, orange1.1g039291m.g, orange1.1g019186m.g, orange1.1g044181m.g, orange1.1g047020m.g, orange1.1g041682m.g, orange1.1g012118m.g, orange1.1g040253m.g, orange1.1g002068m.g, orange1.1g030421m.g, orange1.1g035812m.g, orange1.1g018668m.g, orange1.1g041991m.g, orange1.1g004720m.g, orange1.1g005187m.g, orange1.1g040852m.g, orange1.1g037807m.g,
orange1.1g001265m.g, orange1.1g038099m.g, orange1.1g048596m.g, orange1.1g004453m.g, orange1.1g007691m.g, orange1.1g007134m.g, orange1.1g047339m.g, orange1.1g024241m.g, orange1.1g005785m.g, orange1.1g039370m.g, orange1.1g036074m.g, orange1.1g041333m.g, orange1.1g023360m.g, orange1.1g000607m.g, orange1.1g036136m.g, orange1.1g013291m.g, orange1.1g040307m.g, orange1.1g033468m.g, orange1.1g040099m.g, orange1.1g020672m.g, orange1.1g043606m.g, orange1.1g039609m.g, orange1.1g029061m.g, orange1.1g034082m.g, orange1.1g046696m.g,
orange1.1g048756m.g, orange1.1g022702m.g, orange1.1g027038m.g, orange1.1g047953m.g, orange1.1g040066m.g, orange1.1g008286m.g, orange1.1g041711m.g, orange1.1g046942m.g, orange1.1g007517m.g, orange1.1g046701m.g, orange1.1g048196m.g, orange1.1g030136m.g, orange1.1g019333m.g, orange1.1g048020m.g, orange1.1g027907m.g, orange1.1g041661m.g, orange1.1g004410m.g, orange1.1g033055m.g, orange1.1g026471m.g, orange1.1g022070m.g, orange1.1g036785m.g, orange1.1g044608m.g, orange1.1g044512m.g, orange1.1g025529m.g, orange1.1g021867m.g,
orange1.1g009292m.g, orange1.1g014901m.g, orange1.1g007525m.g, orange1.1g044515m.g, orange1.1g013108m.g, orange1.1g011066m.g, orange1.1g039682m.g, orange1.1g035814m.g, orange1.1g036976m.g, orange1.1g044089m.g, orange1.1g022743m.g, orange1.1g038949m.g, orange1.1g042175m.g, orange1.1g026998m.g, orange1.1g039128m.g, orange1.1g040287m.g, orange1.1g040489m.g, orange1.1g012458m.g, orange1.1g037198m.g, orange1.1g044554m.g, orange1.1g039454m.g, orange1.1g033325m.g, orange1.1g032551m.g, orange1.1g048582m.g, orange1.1g032228m.g,
orange1.1g024499m.g, orange1.1g033259m.g, orange1.1g017502m.g, orange1.1g023992m.g, orange1.1g033744m.g, orange1.1g022821m.g, orange1.1g008838m.g, orange1.1g005085m.g, orange1.1g040599m.g, orange1.1g031402m.g, orange1.1g014007m.g, orange1.1g043963m.g, orange1.1g036852m.g, orange1.1g040030m.g, orange1.1g043802m.g, orange1.1g016867m.g, orange1.1g023627m.g, orange1.1g020044m.g, orange1.1g001729m.g, orange1.1g005156m.g, orange1.1g010627m.g, orange1.1g026977m.g, orange1.1g045360m.g, orange1.1g019688m.g, orange1.1g042179m.g,
orange1.1g037746m.g, orange1.1g021734m.g, orange1.1g042290m.g, orange1.1g040420m.g, orange1.1g043911m.g, orange1.1g041147m.g, orange1.1g035347m.g, orange1.1g043680m.g, orange1.1g015435m.g, orange1.1g037204m.g, orange1.1g031464m.g, orange1.1g003090m.g, orange1.1g010086m.g, orange1.1g004424m.g, orange1.1g018056m.g, orange1.1g000687m.g, orange1.1g006808m.g, orange1.1g041690m.g, orange1.1g027726m.g, orange1.1g015994m.g, orange1.1g012335m.g, orange1.1g042500m.g, orange1.1g041893m.g, orange1.1g014917m.g, orange1.1g045008m.g,
orange1.1g024192m.g, orange1.1g033495m.g, orange1.1g007464m.g, orange1.1g002839m.g, orange1.1g042578m.g, orange1.1g040893m.g, orange1.1g003465m.g, orange1.1g009043m.g, orange1.1g000007m.g, orange1.1g045296m.g, orange1.1g005195m.g, orange1.1g007283m.g, orange1.1g002969m.g, orange1.1g030042m.g, orange1.1g039692m.g, orange1.1g047115m.g, orange1.1g012660m.g, orange1.1g042950m.g, orange1.1g000350m.g, orange1.1g019002m.g, orange1.1g013128m.g, orange1.1g039446m.g, orange1.1g005092m.g, orange1.1g041782m.g, orange1.1g041847m.g,
orange1.1g008067m.g, orange1.1g028809m.g, orange1.1g047199m.g, orange1.1g038588m.g, orange1.1g000988m.g, orange1.1g017137m.g, orange1.1g042489m.g, orange1.1g023383m.g, orange1.1g011935m.g, orange1.1g033891m.g, orange1.1g001224m.g, orange1.1g044614m.g, orange1.1g040585m.g, orange1.1g004853m.g, orange1.1g042331m.g, orange1.1g047168m.g, orange1.1g036631m.g, orange1.1g043945m.g, orange1.1g008066m.g, orange1.1g017571m.g, orange1.1g019887m.g, orange1.1g008138m.g, orange1.1g009761m.g, orange1.1g037682m.g, orange1.1g005380m.g,
orange1.1g022485m.g, orange1.1g012625m.g, orange1.1g026806m.g, orange1.1g045485m.g, orange1.1g017180m.g, orange1.1g014721m.g, orange1.1g040431m.g, orange1.1g045475m.g, orange1.1g035831m.g, orange1.1g046390m.g, orange1.1g043816m.g, orange1.1g003365m.g, orange1.1g041136m.g, orange1.1g048087m.g, orange1.1g046963m.g, orange1.1g044020m.g, orange1.1g008856m.g, orange1.1g032494m.g, orange1.1g036298m.g, orange1.1g039816m.g, orange1.1g045659m.g, orange1.1g017184m.g, orange1.1g040437m.g, orange1.1g045593m.g, orange1.1g019223m.g,
orange1.1g043290m.g, orange1.1g043754m.g, orange1.1g041882m.g, orange1.1g004900m.g, orange1.1g003864m.g, orange1.1g048762m.g, orange1.1g009417m.g, orange1.1g040521m.g, orange1.1g000115m.g, orange1.1g012170m.g, orange1.1g034756m.g, orange1.1g039413m.g, orange1.1g035399m.g, orange1.1g046651m.g, orange1.1g018482m.g, orange1.1g037127m.g, orange1.1g039248m.g, orange1.1g039847m.g, orange1.1g033563m.g, orange1.1g004310m.g, orange1.1g028892m.g, orange1.1g000436m.g, orange1.1g010260m.g, orange1.1g006235m.g, orange1.1g047969m.g,
orange1.1g041250m.g, orange1.1g041414m.g, orange1.1g036602m.g, orange1.1g001522m.g, orange1.1g019760m.g, orange1.1g044765m.g, orange1.1g002610m.g, orange1.1g002044m.g, orange1.1g047124m.g, orange1.1g007785m.g, orange1.1g027960m.g, orange1.1g031397m.g, orange1.1g035984m.g, orange1.1g038121m.g, orange1.1g018904m.g, orange1.1g046879m.g, orange1.1g022238m.g, orange1.1g048797m.g, orange1.1g041195m.g, orange1.1g035405m.g, orange1.1g008680m.g, orange1.1g040245m.g, orange1.1g016643m.g, orange1.1g018131m.g, orange1.1g037859m.g,
orange1.1g018898m.g, orange1.1g014650m.g, orange1.1g010233m.g, orange1.1g040255m.g, orange1.1g000880m.g, orange1.1g030289m.g, orange1.1g036738m.g, orange1.1g014374m.g, orange1.1g038282m.g, orange1.1g003721m.g, orange1.1g023266m.g, orange1.1g007407m.g, orange1.1g004573m.g, orange1.1g020149m.g, orange1.1g042017m.g, orange1.1g035036m.g, orange1.1g022286m.g, orange1.1g045389m.g, orange1.1g027524m.g, orange1.1g004702m.g, orange1.1g028223m.g, orange1.1g021795m.g, orange1.1g005386m.g, orange1.1g041087m.g, orange1.1g046689m.g,
orange1.1g043106m.g, orange1.1g006458m.g, orange1.1g048384m.g, orange1.1g015767m.g, orange1.1g005270m.g, orange1.1g047720m.g, orange1.1g032000m.g, orange1.1g044593m.g, orange1.1g047025m.g, orange1.1g029895m.g, orange1.1g035010m.g, orange1.1g038441m.g, orange1.1g006243m.g, orange1.1g012237m.g, orange1.1g015428m.g, orange1.1g044801m.g, orange1.1g024174m.g, orange1.1g015439m.g, orange1.1g041836m.g, orange1.1g017269m.g, orange1.1g021623m.g, orange1.1g047745m.g, orange1.1g016474m.g, orange1.1g045570m.g, orange1.1g034440m.g,
orange1.1g027763m.g, orange1.1g043671m.g, orange1.1g035813m.g, orange1.1g002278m.g, orange1.1g020671m.g, orange1.1g023423m.g, orange1.1g034887m.g, orange1.1g037601m.g, orange1.1g040048m.g, orange1.1g000851m.g, orange1.1g009640m.g, orange1.1g038666m.g, orange1.1g042235m.g, orange1.1g036085m.g, orange1.1g001466m.g, orange1.1g037051m.g, orange1.1g016941m.g, orange1.1g043552m.g, orange1.1g034387m.g, orange1.1g043387m.g, orange1.1g041590m.g, orange1.1g041734m.g, orange1.1g029127m.g, orange1.1g037555m.g, orange1.1g016378m.g,
orange1.1g037578m.g, orange1.1g032125m.g, orange1.1g017757m.g, orange1.1g011050m.g, orange1.1g009773m.g, orange1.1g033785m.g, orange1.1g001378m.g, orange1.1g010603m.g, orange1.1g005282m.g, orange1.1g034561m.g, orange1.1g043903m.g, orange1.1g046632m.g, orange1.1g025225m.g, orange1.1g039408m.g, orange1.1g039315m.g, orange1.1g038876m.g, orange1.1g041899m.g, orange1.1g023903m.g, orange1.1g029717m.g, orange1.1g024854m.g, orange1.1g043214m.g, orange1.1g045880m.g, orange1.1g033123m.g, orange1.1g011776m.g, orange1.1g043165m.g,
orange1.1g003933m.g, orange1.1g024566m.g, orange1.1g038450m.g, orange1.1g031133m.g, orange1.1g043524m.g, orange1.1g029713m.g, orange1.1g014092m.g, orange1.1g038865m.g, orange1.1g024317m.g, orange1.1g040376m.g, orange1.1g016767m.g, orange1.1g006114m.g, orange1.1g014198m.g, orange1.1g004805m.g, orange1.1g037045m.g, orange1.1g026496m.g, orange1.1g003980m.g, orange1.1g041266m.g, orange1.1g043530m.g, orange1.1g035081m.g, orange1.1g044309m.g, orange1.1g046736m.g, orange1.1g034538m.g, orange1.1g026587m.g, orange1.1g018426m.g,
orange1.1g043578m.g, orange1.1g022636m.g, orange1.1g025233m.g, orange1.1g020473m.g, orange1.1g043581m.g, orange1.1g048500m.g, orange1.1g044980m.g, orange1.1g043702m.g, orange1.1g037065m.g, orange1.1g033587m.g, orange1.1g041817m.g, orange1.1g023487m.g, orange1.1g047320m.g, orange1.1g042555m.g, orange1.1g012212m.g, orange1.1g031575m.g, orange1.1g018804m.g, orange1.1g046644m.g, orange1.1g046692m.g, orange1.1g016560m.g, orange1.1g039934m.g, orange1.1g036909m.g, orange1.1g044851m.g, orange1.1g035773m.g, orange1.1g040159m.g,
orange1.1g045841m.g, orange1.1g021626m.g, orange1.1g033718m.g, orange1.1g008164m.g, orange1.1g019765m.g, orange1.1g001082m.g, orange1.1g048399m.g, orange1.1g020748m.g, orange1.1g039804m.g, orange1.1g002578m.g, orange1.1g039945m.g, orange1.1g005548m.g, orange1.1g034784m.g, orange1.1g013546m.g, orange1.1g010791m.g, orange1.1g041834m.g, orange1.1g036851m.g, orange1.1g016145m.g

Regulon: orange1.1g040617m.g targets
